Organism: Capsicum annuum
Source: MapMan bin assignment (PLAZA 5.0)

Genes assigned to this bin (7):
CAN.G1067.2, CAN.G447.2, CAN.G843.59, CAN.G1061.40, CAN.G423.31, CAN.G121.3, CAN.G139.11

MapMan bin: Phytohormone action > abscisic acid > perception and signalling > receptor activities > recruitment factor (CAR)
Identifier: 11.1.2.1.2
Parent bin: Phytohormone action > abscisic acid > perception and signalling > receptor activities
